Subunit: PRKAB2
Organism: Homo sapiens

Predicted complexes listed under this subunit:
1. PRKAB2, ULK2, RB1CC1 [CFinder, Compleat]
2. PRKAB2, EPM2A, AGL, PRKAA2 [CFinder, Compleat]
3. PRKAB2, PRKAG1, RGN, RBM18, PRKAG2, PRKAB1 [Compleat, NetworkBlast]
4. PRKAB2, PDHB, PRKAG1, NUP93, PRKAG2, PRKAB1 [Compleat, NetworkBlast]